Organism: Methanococcus maripaludis S2. Proteins placed by automatic annotation (unreviewed entries).

Sub-pathway: 5-amino-1-(5-phospho-D-ribosyl)imidazole from N(2)-formyl-N(1)-(5-phospho-D-ribosyl)glycinamide
Step 1 of 2: phosphoribosylformylglycinamidine synthase (EC 6.3.5.3). Genes: purL (MMP0179, Q6M0T9)
  N(2)-formyl-N(1)-(5-phospho-beta-D-ribosyl)glycinamide + L-glutamine + ATP + H2O = 2-formamido-N(1)-(5-O-phospho-beta-D-ribosyl)acetamidine + L-glutamate + ADP + phosphate + H(+) [RHEA:17129]

Sub-pathway: 5-amino-1-(5-phospho-D-ribosyl)imidazole-4-carboxylate from 5-amino-1-(5-phospho-D-ribosyl)imidazole (N5-CAIR route)
Step 2 of 2: 5-(carboxyamino)imidazole ribonucleotide mutase (EC 5.4.99.18). Genes: purE (MMP0282, Q6M0I8)
  5-carboxyamino-1-(5-phospho-D-ribosyl)imidazole + H(+) = 5-amino-1-(5-phospho-D-ribosyl)imidazole-4-carboxylate [RHEA:13193]

Sub-pathway: 5-amino-1-(5-phospho-D-ribosyl)imidazole-4-carboxamide from 5-amino-1-(5-phospho-D-ribosyl)imidazole-4-carboxylate
Step 1 of 2: phosphoribosylaminoimidazolesuccinocarboxamide synthase (EC 6.3.2.6). Genes: purC (MMP0540, Q6LZT3)
  5-amino-1-(5-phospho-D-ribosyl)imidazole-4-carboxylate + L-aspartate + ATP = (2S)-2-[5-amino-1-(5-phospho-beta-D-ribosyl)imidazole-4-carboxamido]succinate + ADP + phosphate + 2 H(+) [RHEA:22628]
Step 2 of 2: adenylosuccinate lyase (EC 4.3.2.2). Genes: purB (MMP0971, Q6LYM0)
  N(6)-(1,2-dicarboxyethyl)-AMP = fumarate + AMP [RHEA:16853]
  (2S)-2-[5-amino-1-(5-phospho-beta-D-ribosyl)imidazole-4-carboxamido]succinate = 5-amino-1-(5-phospho-beta-D-ribosyl)imidazole-4-carboxamide + fumarate [RHEA:23920]

Sub-pathway: N(1)-(5-phospho-D-ribosyl)glycinamide from 5-phospho-alpha-D-ribose 1-diphosphate
Step 1 of 2: amidophosphoribosyltransferase (EC 2.4.2.14). Genes: purF (MMP1146, Q6LY47)
  5-phospho-beta-D-ribosylamine + L-glutamate + diphosphate = 5-phospho-alpha-D-ribose 1-diphosphate + L-glutamine + H2O [RHEA:14905]

Pathway: IMP biosynthesis via de novo pathway (purine metabolism) in Methanococcus maripaludis S2.
